A KEGG organism pathway
Organism: Puccinia triticina (wheat leaf rust) (Eukaryotes > Fungi > Basidiomycetes > Pucciniomycetes)
The steps and any description are KEGG's general ones. This genome's genes are matched to them by orthology.

Reactions:
- 2-Oxo-3-hydroxy-4-phosphobutanoate <=> O-Phospho-4-hydroxy-L-threonine. O-Phospho-4-hydroxy-L-threonine + 2-Oxoglutarate <=> 2-Oxo-3-hydroxy-4-phosphobutanoate + L-Glutamate (R05085, EC 2.6.1.52). Catalysed by phosphoserine aminotransferase: PtA15_17A358.
- Pyridoxine phosphate => Pyridoxal phosphate. Pyridoxine phosphate + Oxygen <=> Hydrogen peroxide + Pyridoxal phosphate (R00278, EC 1.4.3.5). Catalysed by pyridoxamine 5'-phosphate oxidase: PtA15_12A223, PtA15_9A513.
- D-Ribose 5-phosphate + D-Glyceraldehyde 3-phosphate + L-Glutamine => Pyridoxal phosphate. D-Ribose 5-phosphate + D-Glyceraldehyde 3-phosphate + L-Glutamine <=> Pyridoxal phosphate + L-Glutamate + 3 H2O + Orthophosphate (R10089, EC 4.3.3.6). Catalysed by pyridoxal 5'-phosphate synthase pdxS subunit: PtA15_12A212; pyridoxal 5'-phosphate synthase pdxT subunit: PtA15_11A550, PtA15_2A526.
- O-Phospho-4-hydroxy-L-threonine => 4-Hydroxy-L-threonine. O-Phospho-4-hydroxy-L-threonine + H2O <=> 4-Hydroxy-L-threonine + Orthophosphate (R05086, EC 4.2.3.1). Catalysed by threonine synthase: PtA15_10A105.
- Pyridoxine <=> Pyridoxal. Pyridoxine + NADP+ <=> Pyridoxal + NADPH + H+ (R01708, EC 1.1.1.65). Catalysed by pyridoxine 4-dehydrogenase: PtA15_12A57.
- Pyridoxal => Pyridoxal phosphate. ATP + Pyridoxal <=> ADP + Pyridoxal phosphate (R00174, EC 2.7.1.35). Catalysed by pyridoxine kinase: PtA15_2A456.
- Pyridoxine <=> Pyridoxal. Pyridoxine + Oxygen <=> Pyridoxal + Hydrogen peroxide (R01711, EC 1.4.3.5). Catalysed by pyridoxamine 5'-phosphate oxidase: PtA15_12A223, PtA15_9A513.
- Pyridoxine => Pyridoxine phosphate. ATP + Pyridoxine <=> ADP + Pyridoxine phosphate (R01909, EC 2.7.1.35). Catalysed by pyridoxine kinase: PtA15_2A456.
- Pyridoxamine phosphate => Pyridoxal phosphate. Pyridoxamine phosphate + H2O + Oxygen <=> Pyridoxal phosphate + Ammonia + Hydrogen peroxide (R00277, EC 1.4.3.5). Catalysed by pyridoxamine 5'-phosphate oxidase: PtA15_12A223, PtA15_9A513.
- Pyridoxamine <=> Pyridoxal. Pyridoxamine + H2O + Oxygen <=> Pyridoxal + Ammonia + Hydrogen peroxide (R01710, EC 1.4.3.5). Catalysed by pyridoxamine 5'-phosphate oxidase: PtA15_12A223, PtA15_9A513.
- Pyridoxamine => Pyridoxamine phosphate. ATP + Pyridoxamine <=> ADP + Pyridoxamine phosphate (R02493, EC 2.7.1.35). Catalysed by pyridoxine kinase: PtA15_2A456.

The pathway described above: Vitamin B6 metabolism - Puccinia triticina (wheat leaf rust)
KEGG pathway ptrc00750
Class: Metabolism > Metabolism of cofactors and vitamins

Modules complete in this genome:
- Pyridoxal phosphate biosynthesis, R5P + glyceraldehyde-3P + glutamine => pyridoxal-P (M00916)
